Vibrio_splendidus_S52_bc47_testmultiplegenomes (TheMEMOLab/SalmonMicrobialGenomeAtlas_SMGA): Folate metabolism
Organism: Vibrio splendidus
23 reactions and 25 genes.

reaction | equation | compartment | EC | gene rule | PMID
4-amino-4-deoxychorismate synthase | chorismate + L-glutamine -> 4-amino-4-deoxychorismate + L-glutamate | cytosol | 2.6.1.85 | Vibrio_splendidus_S52_bc47__testmultiplegenomes.RAST.CDS.1315 or Vibrio_splendidus_S52_bc47__testmultiplegenomes.RAST.CDS.2937 | -
4-aminobenzoate synthase | 4-amino-4-deoxychorismate -> 4-Aminobenzoate + H+ + Pyruvate | cytosol | 4.1.3.38 | Vibrio_splendidus_S52_bc47__testmultiplegenomes.RAST.CDS.2059 | -
dihydropteroate synthase | 2-Amino-4-hydroxy-6-hydroxymethyl-7,8-dihydropteridine + 4-Aminobenzoate -> Dihydropteroate + H2O | cytosol | - | Vibrio_splendidus_S52_bc47__testmultiplegenomes.RAST.CDS.1634 or (Vibrio_splendidus_S52_bc47__testmultiplegenomes.RAST.CDS.625 or Vibrio_splendidus_S52_bc47__testmultiplegenomes.RAST.CDS.1589 or Vibrio_splendidus_S52_bc47__testmultiplegenomes.RAST.CDS.2890) | -
dihydrofolate synthase | ATP + Dihydropteroate + L-glutamate -> ADP + 7,8-Dihydrofolate + H+ + phosphate | cytosol | 6.3.2.12, 6.3.2.17 | Vibrio_splendidus_S52_bc47__testmultiplegenomes.RAST.CDS.1950 and Vibrio_splendidus_S52_bc47__testmultiplegenomes.RAST.CDS.1950 | -
dihydrofolate reductase | 7,8-Dihydrofolate + NADP+ <-> Folate + NADPH | cytosol | - | Vibrio_splendidus_S52_bc47__testmultiplegenomes.RAST.CDS.2893 or Vibrio_splendidus_S52_bc47__testmultiplegenomes.RAST.CDS.674 | -
Dihydrofolate Reductase | 7,8-Dihydrofolate + H+ + NADPH <-> NADP+ + 5,6,7,8-Tetrahydrofolate | cytosol | 1.5.1.3 | Vibrio_splendidus_S52_bc47__testmultiplegenomes.RAST.CDS.2893 or Vibrio_splendidus_S52_bc47__testmultiplegenomes.RAST.CDS.674 | -
Formate-Tetrahydrofolate Ligase | ATP + Formate + 5,6,7,8-Tetrahydrofolate -> 10-Formyltetrahydrofolate + ADP + phosphate | cytosol | - | Vibrio_splendidus_S52_bc47__testmultiplegenomes.RAST.CDS.3397 | -
Folylpolyglutamate Synthetase (10Fthf) | 10-Formyltetrahydrofolate + ATP + 4 L-glutamate -> 10-formyltetrahydrofolate-[Glu](5) + ADP + 3 H2O + H+ + phosphate | cytosol | - | Vibrio_splendidus_S52_bc47__testmultiplegenomes.RAST.CDS.1950 and Vibrio_splendidus_S52_bc47__testmultiplegenomes.RAST.CDS.1950 | -
formyltetrahydrofolate deformylase | 10-Formyltetrahydrofolate + H2O -> Formate + H+ + 5,6,7,8-Tetrahydrofolate | cytosol | 3.5.1.10 | Vibrio_splendidus_S52_bc47__testmultiplegenomes.RAST.CDS.1918 | -
rxn03005 | N2-Formyl-N1-(5-phospho-D-ribosyl)glycinamide + 2 H+ + 5,6,7,8-Tetrahydrofolate <-> N1-(5-Phospho-D-ribosyl)glycinamide + H2O + 5,10-Methenyltetrahydrofolate | cytosol | - | Vibrio_splendidus_S52_bc47__testmultiplegenomes.RAST.CDS.1826 | -
aminomethyltransferase | 5-formyltetrahydrofolate(2-) + H+ <-> H2O + 5,10-Methenyltetrahydrofolate | cytosol | - | Vibrio_splendidus_S52_bc47__testmultiplegenomes.RAST.CDS.3388 or Vibrio_splendidus_S52_bc47__testmultiplegenomes.RAST.CDS.1773 | -
Methenyltetrahydrofolate Cyclohydrolase | H2O + 5,10-Methenyltetrahydrofolate <-> 10-Formyltetrahydrofolate + H+ | cytosol | 1.5.1.15, 3.5.4.9 | Vibrio_splendidus_S52_bc47__testmultiplegenomes.RAST.CDS.1936 | -
Methylenetetrahydrofolate Dehydrogenase (NADP) | 5,10-Methylenetetrahydrofolate + NADP+ <-> 5,10-Methenyltetrahydrofolate + NADPH | cytosol | 1.5.1.5 | Vibrio_splendidus_S52_bc47__testmultiplegenomes.RAST.CDS.1936 | -
dihydropteroate synthase | 2-Amino-4-hydroxy-6-hydroxymethyl-7,8-dihydropteridine diphosphate + 4-Aminobenzoate -> Dihydropteroate + Diphosphate | cytosol | 2.5.1.15 | Vibrio_splendidus_S52_bc47__testmultiplegenomes.RAST.CDS.1634 or (Vibrio_splendidus_S52_bc47__testmultiplegenomes.RAST.CDS.2890 or Vibrio_splendidus_S52_bc47__testmultiplegenomes.RAST.CDS.1589 or Vibrio_splendidus_S52_bc47__testmultiplegenomes.RAST.CDS.625) | -
alkaline phosphatase (Dihydroneopterin) | 7,8-dihydroneopterin 3-triphosphate(4-) + 3 H2O -> Dihydroneopterin + 2 H+ + 3 phosphate | cytosol | 3.1.3.1 | Vibrio_splendidus_S52_bc47__testmultiplegenomes.RAST.CDS.3989 or Vibrio_splendidus_S52_bc47__testmultiplegenomes.RAST.CDS.3335 or Vibrio_splendidus_S52_bc47__testmultiplegenomes.RAST.CDS.1965 | -
dihydroneopterin aldolase | Dihydroneopterin -> 2-Amino-4-hydroxy-6-hydroxymethyl-7,8-dihydropteridine + glycolaldehyde | cytosol | - | Vibrio_splendidus_S52_bc47__testmultiplegenomes.RAST.CDS.626 | -
2-amino-4-hydroxy-6-hydroxymethyldihydropteridine diphosphokinase | 2-Amino-4-hydroxy-6-hydroxymethyl-7,8-dihydropteridine + ATP -> 2-Amino-4-hydroxy-6-hydroxymethyl-7,8-dihydropteridine diphosphate + AMP + H+ | cytosol | - | Vibrio_splendidus_S52_bc47__testmultiplegenomes.RAST.CDS.2890 or Vibrio_splendidus_S52_bc47__testmultiplegenomes.RAST.CDS.1589 or Vibrio_splendidus_S52_bc47__testmultiplegenomes.RAST.CDS.625 | -
5-Formethyltetrahydrofolate Cyclo-Ligase | 5-formyltetrahydrofolate(2-) + ATP -> ADP + 5,10-Methenyltetrahydrofolate + phosphate | cytosol | 6.3.3.2 | Vibrio_splendidus_S52_bc47__testmultiplegenomes.RAST.CDS.1510 | -
methylenetetrahydrofolate reductase NADPH2 | 5-Methyltetrahydrofolate + NADP+ <-> 2 H+ + 5,10-Methylenetetrahydrofolate + NADPH | cytosol | - | Vibrio_splendidus_S52_bc47__testmultiplegenomes.RAST.CDS.1283 | -
GTP 7, 8-8, 9-Dihydrolase | GTP + H2O -> Formamidopyrimidine nucleoside triphosphate | cytosol | 3.5.4.16 | Vibrio_splendidus_S52_bc47__testmultiplegenomes.RAST.CDS.2892 or Vibrio_splendidus_S52_bc47__testmultiplegenomes.RAST.CDS.3727 | -
Formamidopyrimidine Nucleoside Triphosphate 7, 8-8, 9-Dihydrolase | Formamidopyrimidine nucleoside triphosphate + H2O -> 2,5-Diaminopyrimidine nucleoside triphosphate + Formate + H+ | cytosol | 3.5.4.16 | Vibrio_splendidus_S52_bc47__testmultiplegenomes.RAST.CDS.2892 or Vibrio_splendidus_S52_bc47__testmultiplegenomes.RAST.CDS.3727 | -
GTP 7, 8-8, 9-Dihydrolase | 2,5-Diaminopyrimidine nucleoside triphosphate -> 2,5-Diamino-6-(5-triphosphoryl-3,4-trihydroxy-2-oxopentyl)- amino-4-oxopyrimidine | cytosol | 3.5.4.16 | Vibrio_splendidus_S52_bc47__testmultiplegenomes.RAST.CDS.3727 or Vibrio_splendidus_S52_bc47__testmultiplegenomes.RAST.CDS.2892 | -
2-Amino-4-Hydroxy-6- (Erythro-1, 2, 3-Trihydroxypropyl) Dihydropteridine Triphosphate 7, 8-8, 9-Dihydrolase | 7,8-dihydroneopterin 3-triphosphate(4-) + H2O -> 2,5-Diamino-6-(5-triphosphoryl-3,4-trihydroxy-2-oxopentyl)- amino-4-oxopyrimidine | cytosol | 3.5.4.16 | Vibrio_splendidus_S52_bc47__testmultiplegenomes.RAST.CDS.1898 or (Vibrio_splendidus_S52_bc47__testmultiplegenomes.RAST.CDS.3727 or Vibrio_splendidus_S52_bc47__testmultiplegenomes.RAST.CDS.2892) | -

Genes: Vibrio_splendidus_S52_bc47__testmultiplegenomes.RAST.CDS.2059, Vibrio_splendidus_S52_bc47__testmultiplegenomes.RAST.CDS.1315, Vibrio_splendidus_S52_bc47__testmultiplegenomes.RAST.CDS.2937, Vibrio_splendidus_S52_bc47__testmultiplegenomes.RAST.CDS.3989, Vibrio_splendidus_S52_bc47__testmultiplegenomes.RAST.CDS.3335, Vibrio_splendidus_S52_bc47__testmultiplegenomes.RAST.CDS.1965, Vibrio_splendidus_S52_bc47__testmultiplegenomes.RAST.CDS.2893, Vibrio_splendidus_S52_bc47__testmultiplegenomes.RAST.CDS.674, Vibrio_splendidus_S52_bc47__testmultiplegenomes.RAST.CDS.1950, Vibrio_splendidus_S52_bc47__testmultiplegenomes.RAST.CDS.626, Vibrio_splendidus_S52_bc47__testmultiplegenomes.RAST.CDS.1634, Vibrio_splendidus_S52_bc47__testmultiplegenomes.RAST.CDS.625, Vibrio_splendidus_S52_bc47__testmultiplegenomes.RAST.CDS.1589, Vibrio_splendidus_S52_bc47__testmultiplegenomes.RAST.CDS.2890, Vibrio_splendidus_S52_bc47__testmultiplegenomes.RAST.CDS.3388, Vibrio_splendidus_S52_bc47__testmultiplegenomes.RAST.CDS.1773, Vibrio_splendidus_S52_bc47__testmultiplegenomes.RAST.CDS.1510, Vibrio_splendidus_S52_bc47__testmultiplegenomes.RAST.CDS.1918, Vibrio_splendidus_S52_bc47__testmultiplegenomes.RAST.CDS.3397, Vibrio_splendidus_S52_bc47__testmultiplegenomes.RAST.CDS.1283, Vibrio_splendidus_S52_bc47__testmultiplegenomes.RAST.CDS.1936, Vibrio_splendidus_S52_bc47__testmultiplegenomes.RAST.CDS.1826, Vibrio_splendidus_S52_bc47__testmultiplegenomes.RAST.CDS.2892, Vibrio_splendidus_S52_bc47__testmultiplegenomes.RAST.CDS.3727, Vibrio_splendidus_S52_bc47__testmultiplegenomes.RAST.CDS.1898